One subsystem of EMBL GEMs Microtetraspora malaysiensis NBRC 100735, a genome-scale metabolic model of Microtetraspora malaysiensis NBRC 100735: 6 reactions and 1 gene.
The model file names no subsystems; reactions are grouped by the subsystem or pathway that their identifiers have in BiGG, VMH, KEGG or MetaCyc, so a group may be only a fragment of its pathway.

1. 3 Hydroxyacyl ACPCoA Transacylase
   (R)-3-Hydroxydodecanoyl-[acyl-carrier protein] + CoA ⇌ Acyl carrier protein + (R)-3-Hydroxydodecanoyl-CoA  (cytosol)

2. 3 Hydroxyacyl ACPCoA Transacylase
   (R)-3-Hydroxytetradecanoyl-[acyl-carrier protein] + CoA ⇌ Acyl carrier protein + (R)-3-hydroxytetradecanoyl-coa  (cytosol)

3. 3 Hydroxyacyl ACPCoA Transacylase
   (R)-3-Hydroxyoctanoyl-[acyl-carrier protein] + CoA ⇌ Acyl carrier protein + (R)-Hydroxyoctanoyl-CoA  (cytosol)

4. 3R  3 Hydroxyacyl CoANADP oxidoreductase, EC 1.1.1.36
   3-Oxooctanoyl-CoA + H+ + NADPH ⇌ NADP+ + (R)-Hydroxyoctanoyl-CoA  (cytosol)
   Genes: WP_067138907.1

5. 3R  3 Hydroxyacyl CoANADP oxidoreductase, EC 1.1.1.36
   3-Oxotetradecanoyl-CoA + H+ + NADPH ⇌ NADP+ + (R)-3-hydroxytetradecanoyl-coa  (cytosol)
   Genes: WP_067138907.1

6. R  Hydroxyacyl CoANADP oxidoreductase
   3-Oxododecanoyl-CoA + H+ + NADPH ⇌ NADP+ + (R)-3-Hydroxydodecanoyl-CoA  (cytosol)
   Genes: WP_067138907.1

Subsystem: PHAs Metabolism